Organism: Sus scrofa

Inferred computationally, by protein orthology, from the curated human pathway; names of forms and residue numbers follow that pathway's proteins.

Steps, following the curated links (steps without a link are placed after those that make their inputs):

Step 1. Activation of ISG15 by UBA7 E1 enzyme
Equation: ISG15 + UBA7 + ATP => ISG15:UBA7 + PPi + AMP
Location: cytosol
Catalyst: UBA7, ISG15 activating enzyme activity
Where:
  ISG15:UBA7 = complex of ISG15, UBA7
Evidence (PubMed): 19073728, 18583345
Leads to: step 2

Step 2. Transfer of ISG15 from E1 to E2 (UBCH8)
Equation: UBE2L6 + ISG15:UBA7 => UBA7 + ISG15:UBCH8
Location: cytosol
Catalyst: UBE2L6, ISG15 conjugating enzyme activity
Where:
  ISG15:UBCH8 = complex of UBE2L6, ISG15
Evidence (PubMed): 11157743, 15485925, 15131269, 18583345
Leads to: step 3

Step 3. Interaction of E3 ligase with ISG15:E2 complex
Equation: ISG15 E3 ligases + ISG15:UBCH8 => ISG15:UBCH8:ISG15 E3 ligase
Location: cytosol
Where:
  ISG15 E3 ligases = any of HERC5, ARIH1, TRIM25
  ISG15:UBCH8:ISG15 E3 ligase = complex of ISG15 E3 ligases, ISG15:UBCH8
Evidence (PubMed): 16407192, 16815975, 16352599, 17289916
Leads to: step 4, step 8, step 6, step 9, step 7
Leads on, in another pathway, to: ISGylation of PKR

Step 4. ISGylation of host proteins
Equation: ISG15 targets + ISG15:UBCH8:ISG15 E3 ligase => UBE2L6 + ISG15 E3 ligases + ISGylated host proteins
Location: cytosol
Catalyst: ISG15:UBCH8:ISG15 E3 ligase, ISG15 ligase activity (active unit: ISG15 E3 ligases)
Where:
  ISG15 targets = any of IFIT1, UBE2E1, MAPK3, JAK1, PLCG1, STAT1, EIF2AK2, BECN1, Mx GTPases, DDX58 (RIGI)
  Mx GTPases = any of Homologues of MX2, MX1
  Homologues of MX2 = any of MX2
  ISGylated host proteins = complex of ISG15, ISG15 targets
Evidence (PubMed): 16009940, 16139798, 12582176

Step 5. Regulation of protein ISGylation by ISG15 deconjugating enzyme USP18
Equation: ISGylated host proteins => polypeptide + ISG15 targets
Location: cytosol
Catalyst: USP18, ISG15-specific peptidase activity
Evidence (PubMed): 20181693, 16710296, 11788588, 17692280

Step 6. ISGylation of host protein filamin B
Equation: FLNB + ISG15:UBCH8:ISG15 E3 ligase => UBE2L6 + ISG15 E3 ligases + ISGylated Filamin B
Location: cytosol
Catalyst: ISG15:UBCH8:ISG15 E3 ligase, ISG15 ligase activity (active unit: ISG15 E3 ligases)
Where:
  ISGylated Filamin B = complex of ISG15, FLNB
Evidence (PubMed): 16009940, 20153823, 20946978, 12582176, 19270716

Step 7. ISGylation of E2 conjugating enzymes
Equation: E2 congugating enzymes + ISG15:UBCH8:ISG15 E3 ligase => UBE2L6 + ISG15 E3 ligases + ISGylated E2 conjugating enzymes
Location: cytosol
Catalyst: ISG15:UBCH8:ISG15 E3 ligase, ISG15 ligase activity (active unit: ISG15 E3 ligases)
Where:
  E2 congugating enzymes = any of UBE2E1, UBE2N
  ISGylated E2 conjugating enzymes = complex of E2 congugating enzymes, ISG15
Evidence (PubMed): 16112642, 20153823, 16428300, 16122702

Step 8. ISGylation of protein phosphatase 1 beta (PP2CB)
Equation: PPM1B + ISG15:UBCH8:ISG15 E3 ligase => UBE2L6 + ISG15 E3 ligases + ISGylated PP2CB
Location: cytosol
Catalyst: ISG15:UBCH8:ISG15 E3 ligase, ISG15 ligase activity (active unit: ISG15 E3 ligases)
Where:
  ISGylated PP2CB = complex of ISG15, PPM1B
Evidence (PubMed): 20946978, 20153823, 16872604

Step 9. ISGylation of IRF3
Equation: Homologues of IRF3 + ISG15:UBCH8:ISG15 E3 ligase => UBE2L6 + ISGylated IRF3 + ISG15 E3 ligases
Location: cytosol
Catalyst: ISG15:UBCH8:ISG15 E3 ligase, ISG15 ligase activity (active unit: ISG15 E3 ligases)
Where:
  Homologues of IRF3 = any of IRF3
  ISGylated IRF3 = complex of Homologues of IRF3, ISG15
Evidence (PubMed): 16914094, 20153823, 20308324, 21994614

Step 10. ISGylation of protein translation regulator 4EHP
Equation: ISG15:UBCH8:ARIH1 + EIF4E2 => UBE2L6 + ISGylated 4EHP + ARIH1
Location: cytosol
Where:
  ISG15:UBCH8:ARIH1 = complex of ARIH1, ISG15:UBCH8
  ISGylated 4EHP = complex of EIF4E2, ISG15
Evidence (PubMed): 17289916

Step 11. Competitive inhibition of translation initiation by ISGylated 4EHP
Equation: ISGylated 4EHP + eIF4F:mRNA => ISGylated 4EHP:mRNA + EIF4F
Location: cytosol
Where:
  eIF4F:mRNA = complex of EIF4F, Ghost homologue of mRNA
  EIF4F = complex of EIF4G, EIF4E1/EIF4E3, EIF4A1
  EIF4G = any of EIF4G2, EIF4G3, EIF4G1
  EIF4E1/EIF4E3 = any of EIF4E3, EIF4E
  ISGylated 4EHP:mRNA = complex of ISGylated 4EHP, Ghost homologue of mRNA
Evidence (PubMed): 15153109, 10872469, 17289916

Step 12. Interaction of ISG15 with NEDD4 and inhibition of Ebola virus budding
Equation: ISG15 + NEDD4 => ISG15:NEDD4
Location: cytosol
Where:
  ISG15:NEDD4 = complex of ISG15, NEDD4
Evidence (PubMed): 12525615, 20153823, 18305167, 18287095, 11095724

Genes (30): A0A5G2QZC6, ARIH1, BECN1, EIF2AK2, EIF4A1, EIF4E, EIF4E2, EIF4E3, EIF4G1, EIF4G2, EIF4G3, FLNB, HERC5, IFIT1, IRF3, ISG15, JAK1, MAPK3, MX1, MX2, NEDD4, PLCG1, PPM1B, RIGI, STAT1, TRIM25, UBA7, UBE2E1, UBE2L6, USP18

Name of the pathway: ISG15 antiviral mechanism
Reactome R-SSC-1169408

Parent pathway: Antiviral mechanism by IFN-stimulated genes

Evidence (PubMed): 16009940, 20153823, 20946978, 12582176, 15970528